# Quorum sensing - Salinisphaera sp. LB1
KEGG pathway saln02024
Organism: Salinisphaera sp. LB1 (Prokaryotes > Bacteria > other Gammaproteobacteria > Salinisphaera)
Projected from a reference pathway through KEGG orthologs, so not all of it need apply to this organism.
Class: Cellular Processes > Cellular community - prokaryotes

Interactions and regulation (reference wiring, genes placed by orthology):
SALB1_2287 [glrK] activates SALB1_2285 [glrR] by phosphorylation.

Genes:
SALB1_3189: 8-amino-7-oxononanoate synthase [K10915; EC 2.3.-.-]
SALB1_2729: RNA-binding protein Hfq [K03666]
SALB1_1944: Anthranilate synthase, aminase component [K01657; EC 4.1.3.27]
SALB1_1943: Anthranilate synthase, amidotransferase component, Para-aminobenzoate synthase, amidotransferase component [K01658; EC 4.1.3.27]
SALB1_2113: 2-keto-3-deoxy-D-arabino-heptulosonate-7-phosphate synthase I alpha [K01626; EC 2.5.1.54]
SALB1_0705: 2-keto-3-deoxy-D-arabino-heptulosonate-7-phosphate synthase I alpha [K01626; EC 2.5.1.54]
SALB1_2645: Phenazine biosynthesis protein PhzF like [K06998; EC 5.3.3.17]
SALB1_2287: Putative sensor-like histidine kinase YfhK [K07711; EC 2.7.13.3]
SALB1_2285: Putative sensory histidine kinase YfhA [K07715]
SALB1_1802: Flagellar transcriptional activator FlhD [K02403]
SALB1_1803: Flagellar transcriptional activator FlhC [K02402]
SALB1_2955: Glutamate decarboxylase [K01580; EC 4.1.1.15]
SALB1_0906: ABC transporter, periplasmic spermidine putrescine-binding protein PotD [K02055]
SALB1_0904: Spermidine Putrescine ABC transporter permease component potC [K02053]
SALB1_0905: Spermidine Putrescine ABC transporter permease component PotB [K02054]
SALB1_0907: Putrescine transport ATP-binding protein PotA [K02052]
SALB1_0340: Branched-chain amino acid ABC transporter, amino acid-binding protein [K01999]
SALB1_1341: Branched-chain amino acid ABC transporter, amino acid-binding protein [K01999]
SALB1_1672: ABC transporter substrate-binding protein [K01999]
SALB1_3036: Branched-chain amino acid ABC transporter, amino acid-binding protein [K01999]
SALB1_1302: Branched-chain amino acid ABC transporter, amino acid-binding protein [K01999]
SALB1_2261: Leucine-, isoleucine-, valine-, threonine-, and alanine-binding protein [K01999]
SALB1_0339: High-affinity branched-chain amino acid transport system permease protein LivH [K01997]
SALB1_1342: High-affinity branched-chain amino acid transport system permease protein LivH [K01997]
SALB1_2260: High-affinity branched-chain amino acid transport system permease protein LivH [K01997]
SALB1_1671: High-affinity branched-chain amino acid transport system permease protein LivH [K01997]
SALB1_3037: High-affinity branched-chain amino acid transport system permease protein LivH [K01997]
SALB1_1299: High-affinity branched-chain amino acid transport system permease protein LivH [K01997]
SALB1_2259: ABC transporter ATP-binding protein [K01995]
SALB1_1670: Branched-chain amino acid transport ATP-binding protein LivF [K01995]
SALB1_3038: Branched-chain amino acid transport system permease protein LivM [K01998]
SALB1_0338: Branched-chain amino acid transport system permease protein LivM [K01998]
SALB1_1298: Branched-chain amino acid transport system permease protein LivM [K01998]
SALB1_1343: Branched-chain amino acid transport system permease protein LivM [K01998]
SALB1_0337: Branched-chain amino acid transport ATP-binding protein LivG [K01995]
SALB1_1301: Branched-chain amino acid transport ATP-binding protein LivG [K01995]
SALB1_1344: Branched-chain amino acid transport ATP-binding protein LivG [K01995]
SALB1_3039: Branched-chain amino acid transport ATP-binding protein LivG [K01995]
SALB1_3040: Branched-chain amino acid transport ATP-binding protein LivF [K01996]
SALB1_0336: Branched-chain amino acid transport ATP-binding protein LivF [K01996]
SALB1_1300: Branched-chain amino acid transport ATP-binding protein LivF [K01996]
SALB1_1345: Branched-chain amino acid transport ATP-binding protein LivF [K01996]
SALB1_2258: Branched-chain amino acid transport ATP-binding protein LivF [K01996]
SALB1_0442: N-acyl homoserine lactone hydrolase [K13075; EC 3.1.1.81]
SALB1_0350: Long-chain-fatty-acid--CoA ligase [K01897; EC 6.2.1.3]
SALB1_0669: Long-chain-fatty-acid--CoA ligase [K01897; EC 6.2.1.3]
SALB1_1578: Zinc uptake regulation protein ZUR [K09823]
SALB1_3100: 3,4-dihydroxy-2-butanone 4-phosphate synthase [K01497; EC 3.5.4.25]
SALB1_3701: Diaminohydroxyphosphoribosylaminopyrimidine deaminase [K11752; EC 3.5.4.26, 1.1.1.193]
SALB1_3101: Diaminohydroxyphosphoribosylaminopyrimidine deaminase [K11752; EC 3.5.4.26, 1.1.1.193]
SALB1_0366: RND efflux system, outer membrane lipoprotein, NodT family [K18139]
SALB1_1003: Oligopeptide ABC transporter, periplasmic oligopeptide-binding protein OppA [K15580]
SALB1_1002: Oligopeptide transport system permease protein OppB [K15581]
SALB1_1001: Oligopeptide transport system permease protein OppC [K15582]
SALB1_1000: Oligopeptide transport system permease protein OppB [K15583]
SALB1_0997: Oligopeptide transport ATP-binding protein OppF [K10823]
SALB1_0846: ABC-type dipeptide transport system, periplasmic component [K02035]
SALB1_0847: Peptide ABC transporter, permease protein [K02033]
SALB1_0848: Dipeptide transport system permease protein dppC [K02034]
SALB1_0849: ABC transporter, ATP-binding protein [K02031, K02032]
SALB1_1366: Inner membrane protein translocase component YidC, long form [K03217]
SALB1_0659: Preprotein translocase subunit SecE [K03073]
SALB1_3406: Preprotein translocase subunit SecG [K03075]
SALB1_0626: Preprotein translocase secY subunit [K03076]
SALB1_3552: Preprotein translocase subunit YajC [K03210]
SALB1_2348: Protein export cytoplasm protein SecA ATPase RNA helicase [K03070; EC 7.4.2.8]
SALB1_0397: Signal recognition particle receptor protein FtsY (alpha subunit) [K03110]
SALB1_1692: Protein export cytoplasm chaperone protein SecB [K03071]
SALB1_3462: Signal recognition particle, subunit Ffh SRP54 [K03106; EC 3.6.5.4]
SALB1_0786: Phospholipase C precursor [K01114; EC 3.1.4.3]
SALB1_3144: Acid phosphatase [K01114; EC 3.1.4.3]
